# Nitrogen metabolism - Xylocopilactobacillus apis
KEGG pathway xak00910
Organism: Xylocopilactobacillus apis (Prokaryotes > Bacteria > Bacilli > Xylocopilactobacillus)
Genes are placed on KEGG's reference pathway by orthology. The organism may not use every step.
Class: Metabolism > Energy metabolism

The biological process of the nitrogen cycle is a complex interplay among different microorganisms catalyzing different reactions, where nitrogen is found in various oxidation states ranging from +5 in nitrate to -3 in ammonia. The core nitrogen cycle involves four reduction pathways and two oxidation pathways. Nitrogen fixation is the process of reducing atmospheric molecular nitrogen to ammonia, a biologically useful reduced form incorporated into amino acids and other vital compounds. The ability of fixing atmospheric nitrogen by the nitrogenase enzyme complex is present in restricted prokaryotes (diazotrophs). The other reduction pathways are assimilatory nitrate reduction and dissimilatory nitrate reduction both for conversion to ammonia, and denitrification. Denitrification is a respiration in which nitrate or nitrite is reduced as a terminal electron acceptor under low oxygen or anoxic conditions, producing gaseous nitrogen compounds (N2, NO and N2O) to the atmosphere. The two oxidation pathways are nitrification and anaerobic ammonium oxidation (anammox). Nitrification is the oxidation of ammonia (NH3) with oxygen into nitrite followed by the oxidation of nitrite into nitrate. The first step is performed by ammonia-oxidizing microorganisms (e.g., Nitrosomonas and Nitrosococcus) and the second step by nitrite-oxidizing microorganisms (e.g., Nitrobacter). Anammox is a biochemical process of oxidizing ammonium (NH4+) into dinitrogen gas (N2) using nitrite as an electron acceptor. It occurs in the anammoxosome, a membrane bound compartment inside the cytoplasm, of anammox bacteria (e.g., Planctomycetes).

Reactions:
- Carbamoyl phosphate => Carbamate. ATP + Carbamate <=> ADP + Carbamoyl phosphate (R01395, EC 2.7.2.2). Catalysed by carbamate kinase: arcC1 (KIMC2_14840).
- Ammonia => L-Glutamine. ATP + L-Glutamate + Ammonia <=> ADP + Orthophosphate + L-Glutamine (R00253, EC 6.3.1.2). Catalysed by glutamine synthetase: KIMC2_08850.
